L-phenylalanine biosynthesis in Mariniradius saccharolyticus AK6

Class: Amino-acid biosynthesis. Proteins placed by automatic annotation (unreviewed entries).

Sub-pathway: phenylpyruvate from prephenate
Step 1 of 1: prephenate dehydratase (EC 4.2.1.51). Genes: C943_00199 (M7YE74)
  prephenate + H(+) = 3-phenylpyruvate + CO2 + H2O [RHEA:21648]
